FMN biosynthesis in Chryseobacterium lacus

Class: Cofactor biosynthesis. Proteins placed by automatic annotation (unreviewed entries).

Sub-pathway: FMN from riboflavin (ATP route)
Step 1 of 1: riboflavin kinase (EC 2.7.1.26); FAD synthase (EC 2.7.7.2). Genes: DQ356_07800 (A0A368MZK9)
  riboflavin + ATP = FMN + ADP + H(+) [RHEA:14357]
  FMN + ATP + H(+) = FAD + diphosphate [RHEA:17237]
